L-threonine biosynthesis in Saccharothrix saharensis

Class: Amino-acid biosynthesis. Proteins placed by automatic annotation (unreviewed entries).

Sub-pathway: L-threonine from L-aspartate
Step 1 of 5: aspartate kinase (EC 2.7.2.4). Genes: FHX81_4068 (A0A543JFT0)
  L-aspartate + ATP = 4-phospho-L-aspartate + ADP [RHEA:23776]
Step 2 of 5: aspartate-semialdehyde dehydrogenase (EC 1.2.1.11). Genes: asd (FHX81_4067, A0A543JFX3)
  L-aspartate 4-semialdehyde + phosphate + NADP(+) = 4-phospho-L-aspartate + NADPH + H(+) [RHEA:24284]
Step 3 of 5: homoserine dehydrogenase (EC 1.1.1.3). Genes: FHX81_5472 (A0A543JJX9)
  L-homoserine + NAD(+) = L-aspartate 4-semialdehyde + NADH + H(+) [RHEA:15757]
  L-homoserine + NADP(+) = L-aspartate 4-semialdehyde + NADPH + H(+) [RHEA:15761]
Step 4 of 5: homoserine kinase (EC 2.7.1.39). Genes: thrB (FHX81_5474, A0A543JJM3)
  L-homoserine + ATP = O-phospho-L-homoserine + ADP + H(+) [RHEA:13985]
Step 5 of 5: threonine synthase (EC 4.2.3.1). Genes: FHX81_5473 (A0A543JJM6)
  O-phospho-L-homoserine + H2O = L-threonine + phosphate [RHEA:10840]
